EMBL GEMs Clostridium paradoxum JW YL 7 DSM 7308: NAD Metabolism
Organism: Clostridium paradoxum JW YL 7 DSM 7308
7 reactions and 4 genes.
The model file names no subsystems; reactions are grouped by the subsystem or pathway that their identifiers have in BiGG, VMH, KEGG or MetaCyc, so a group may be only a fragment of its pathway.

1. Nicotinate-mononucleotide adenylyltransferase (NADS2), EC 6.3.5.1
   ATP + Deamino-NAD+ + L-Glutamine + H2O → AMP + L-Glutamate + H+ + NAD+ + Diphosphate  (cytosol)
   Genes: WP_066068544.1

2. Nicotinate D-ribonucleotide synthase (ATP) (NICRNS), EC 2.7.1.173
   ATP + Nicotinate D-ribonucleoside → ADP + H+ + Nicotinate D-ribonucleotide  (cytosol)

3. 5'-nucleotidase (NT5C), EC 3.1.3.5
   H2O + Nicotinate D-ribonucleotide → Phosphate + Nicotinate D-ribonucleoside  (cytosol)
   Genes: WP_066069816.1

4. Nicotinamide ribonucleotide phosphohydrolase (NMNHYD), EC 3.1.3.5
   H2O + NMN → Phosphate + N Ribosylnicotinamide C11H15N2O5  (cytosol)
   Genes: WP_066069816.1

5. Purine nucleoside phosphorylase (PNP), EC 2.4.2.1
   Phosphate + N Ribosylnicotinamide C11H15N2O5 ⇌ H+ + Nicotinamide + Alpha-D-Ribose 1-phosphate  (cytosol)
   Genes: WP_066069228.1 or WP_066069229.1

6. NMN synthetase (NMNS), EC 2.4.2.12
   H+ + Nicotinamide + 5-Phospho-alpha-D-ribose 1-diphosphate → NMN + Diphosphate  (cytosol)

7. Nucleotide phosphatase (NP1), EC 2.4.2.1
   H+ + Nicotinate + Alpha-D-Ribose 1-phosphate → Phosphate + Nicotinate D-ribonucleoside  (cytosol)
   Genes: WP_066069229.1